A KEGG organism pathway
Organism: Aquirhabdus parva (Prokaryotes > Bacteria > other Gammaproteobacteria > Aquirhabdus)
Genes are placed on KEGG's reference pathway by orthology. The organism may not use every step.

Reaction sequence 1
1. L-Aspartate => 4-Phospho-L-aspartate. ATP + L-Aspartate <=> ADP + 4-Phospho-L-aspartate (R00480, EC 2.7.2.4). Catalysed by aspartate kinase: HYN46_08440.
2. 4-Phospho-L-aspartate => L-Aspartate 4-semialdehyde. L-Aspartate 4-semialdehyde + Orthophosphate + NADP+ <=> 4-Phospho-L-aspartate + NADPH + H+ (R02291, EC 1.2.1.11). Catalysed by aspartate-semialdehyde dehydrogenase: asd (HYN46_10580).
3. L-Aspartate 4-semialdehyde <=> L-Homoserine. L-Homoserine + NAD+ <=> L-Aspartate 4-semialdehyde + NADH + H+ (R01773, EC 1.1.1.3). Catalysed by homoserine dehydrogenase: HYN46_01390. Alternatively: L-Homoserine + NADP+ <=> L-Aspartate 4-semialdehyde + NADPH + H+ (R01775, EC 1.1.1.3). Catalysed by homoserine dehydrogenase: HYN46_01390.
4. L-Homoserine => O-Phospho-L-homoserine. ATP + L-Homoserine <=> ADP + O-Phospho-L-homoserine (R01771, EC 2.7.1.39). Catalysed by phosphoserine / homoserine phosphotransferase: HYN46_07165; homoserine kinase type II: HYN46_01785.
5. O-Phospho-L-homoserine => L-Threonine. O-Phospho-L-homoserine + H2O <=> L-Threonine + Orthophosphate (R01466, EC 4.2.3.1). Catalysed by threonine synthase: HYN46_07995.

Reaction sequence 2
1. 3-Phospho-D-glycerate <=> 3-Phosphonooxypyruvate. 3-Phospho-D-glycerate + NAD+ <=> 3-Phosphonooxypyruvate + NADH + H+ (R01513, EC 1.1.1.95). Catalysed by D-3-phosphoglycerate dehydrogenase / 2-oxoglutarate reductase: HYN46_03165.
2. 3-Phosphonooxypyruvate <=> O-Phospho-L-serine. O-Phospho-L-serine + 2-Oxoglutarate <=> 3-Phosphonooxypyruvate + L-Glutamate (R04173, EC 2.6.1.52). Catalysed by phosphoserine aminotransferase: HYN46_08550.
3. O-Phospho-L-serine => L-Serine. O-Phospho-L-serine + H2O <=> L-Serine + Orthophosphate (R00582, EC 3.1.3.3). Catalysed by phosphoserine phosphatase: serB (HYN46_00540); phosphoserine / homoserine phosphotransferase: HYN46_07165.

Further reactions
- Glycine <=> L-Serine. 5,10-Methylenetetrahydrofolate + Glycine + H2O <=> Tetrahydrofolate + L-Serine (R00945, EC 2.1.2.1). Catalysed by glycine hydroxymethyltransferase: HYN46_04160.
- L-Serine => Pyruvate. L-Serine <=> Pyruvate + Ammonia (R00220, EC 4.3.1.19). Catalysed by threonine dehydratase: ilvA (HYN46_08360).
- Dihydrolipoylprotein => Lipoylprotein. Dihydrolipoylprotein + NAD+ <=> Lipoylprotein + NADH + H+ (R03815, EC 1.8.1.4). Catalysed by dihydrolipoyl dehydrogenase: HYN46_10275, lpdA (HYN46_04345).
- L-Threonine <=> Glycine. L-Threonine <=> Glycine + Acetaldehyde (R00751, EC 4.1.2.48). Catalysed by threonine aldolase: HYN46_13850.
- Aminoacetone => Methylglyoxal. Aminoacetone + H2O + Oxygen <=> Methylglyoxal + Ammonia + Hydrogen peroxide (R02529, EC 1.4.3.4). Catalysed by monoamine oxidase: HYN46_05395, HYN46_06955.
- Glycine <=> L-Allothreonine. L-Allothreonine <=> Glycine + Acetaldehyde (R06171, EC 4.1.2.48). Catalysed by threonine aldolase: HYN46_13850.
- L-Threonine => 2-Oxobutanoate. L-Threonine <=> 2-Oxobutanoate + Ammonia (R00996, EC 4.3.1.19). Catalysed by threonine dehydratase: ilvA.
- L-Serine <=> D-Serine (R00589, EC 5.1.1.10). Catalysed by amino-acid racemase: HYN46_07980.
- L-Serine => Phosphatidylserine. CDP-diacylglycerol + L-Serine <=> CMP + Phosphatidylserine (R01800, EC 2.7.8.8). Catalysed by CDP-diacylglycerol---serine O-phosphatidyltransferase: pssA (HYN46_09515).
- L-Serine => L-Tryptophan. L-Serine + Indoleglycerol phosphate <=> L-Tryptophan + D-Glyceraldehyde 3-phosphate + H2O (R02722, EC 4.2.1.20). Catalysed by tryptophan synthase alpha chain: HYN46_03765; tryptophan synthase beta chain: trpB (HYN46_03760).
- D-Glycerate <=> Hydroxypyruvate. D-Glycerate + NAD+ <=> Hydroxypyruvate + NADH + H+ (R01388, EC 1.1.1.81). Catalysed by glyoxylate/hydroxypyruvate/2-ketogluconate reductase: HYN46_03715.
- D-Glycerate <=> Hydroxypyruvate. D-Glycerate + NADP+ <=> Hydroxypyruvate + NADPH + H+ (R01392, EC 1.1.1.79, 1.1.1.81). Catalysed by glyoxylate/hydroxypyruvate/2-ketogluconate reductase: HYN46_03715.
- 2-Phospho-D-glycerate <=> 3-Phospho-D-glycerate (R01518, EC 5.4.2.12). Catalysed by 2,3-bisphosphoglycerate-independent phosphoglycerate mutase: HYN46_15830.

Other genes on the map
- gcvH (HYN46_04980): glycine cleavage system protein GcvH [K02437]

Name of this pathway: Glycine, serine and threonine metabolism - Aquirhabdus parva
KEGG pathway mbah00260
Class: Metabolism > Amino acid metabolism

Serine is derived from 3-phospho-D-glycerate, an intermediate of glycolysis, and glycine is derived from serine. Threonine is an essential amino acid, which animals cannot synthesize. In bacteria and plants, threonine is derived from aspartate.

Modules complete in this genome
- Serine biosynthesis, glycerate-3P => serine (M00020)
- Threonine biosynthesis, aspartate => homoserine => threonine (M00018)
